TRNA-queuosine biosynthesis in Cecembia calidifontis

Class: tRNA modification. Proteins placed by automatic annotation (unreviewed entries).

Member: tRNA-guanosine(34) preQ1 transglycosylase (EC 2.4.2.29). Genes: tgt (BC751_0277, A0A4Q7P5M5)
  7-aminomethyl-7-carbaguanine + guanosine(34) in tRNA = 7-aminomethyl-7-carbaguanosine(34) in tRNA + guanine [RHEA:24104]
Member: S-adenosylmethionine:tRNA ribosyltransferase-isomerase (EC 2.4.99.17). Genes: queA (BC751_1955, A0A4Q7P8E7), queA (BC751_2815, A0A4Q7PEE6)
  7-aminomethyl-7-carbaguanosine(34) in tRNA + S-adenosyl-L-methionine = epoxyqueuosine(34) in tRNA + adenine + L-methionine + 2 H(+) [RHEA:32155]
Member: epoxyqueuosine reductase (EC 1.17.99.6). Genes: queG (BC751_1181, A0A4Q7P6P0)
  epoxyqueuosine(34) in tRNA + AH2 = queuosine(34) in tRNA + A + H2O [RHEA:32159]
